Phosphatidylinositol phosphate biosynthesis in Nannospalax galili

Class: Phospholipid metabolism. Proteins placed by automatic annotation (unreviewed entries).

Member: phosphatidylinositol-4,5-bisphosphate 3-kinase (EC 2.7.1.153); phosphatidylinositol 3-kinase (EC 2.7.1.137). Genes: Pik3cd (A0A8C6QZC9)
  a 1,2-diacyl-sn-glycero-3-phospho-(1D-myo-inositol-4,5-bisphosphate) + ATP = a 1,2-diacyl-sn-glycero-3-phospho-(1D-myo-inositol-3,4,5-trisphosphate) + ADP + H(+) [RHEA:21292]
  a 1,2-diacyl-sn-glycero-3-phospho-(1D-myo-inositol) + ATP = a 1,2-diacyl-sn-glycero-3-phospho-(1D-myo-inositol-3-phosphate) + ADP + H(+) [RHEA:12709]
  1-octadecanoyl-2-(5Z,8Z,11Z,14Z)-eicosatetraenoyl-sn-glycero-3-phospho-1D-myo-inositol 4,5-bisphosphate + ATP = 1-octadecanoyl-2-(5Z,8Z,11Z,14Z-eicosatetraenoyl)-sn-glycero-3-phospho-(1D-myo-inositol 3,4,5-triphosphate) + ADP + H(+) [RHEA:43396]
Member: phosphatidylinositol-4,5-bisphosphate 3-kinase (EC 2.7.1.153); non-specific serine/threonine protein kinase (EC 2.7.11.1); phosphatidylinositol 3-kinase (EC 2.7.1.137); phosphatidylinositol-4-phosphate 3-kinase (EC 2.7.1.154). Genes: Pik3cg (A0A8C6RJQ8)
  a 1,2-diacyl-sn-glycero-3-phospho-(1D-myo-inositol-4,5-bisphosphate) + ATP = a 1,2-diacyl-sn-glycero-3-phospho-(1D-myo-inositol-3,4,5-trisphosphate) + ADP + H(+) [RHEA:21292]
  L-seryl-[protein] + ATP = O-phospho-L-seryl-[protein] + ADP + H(+) [RHEA:17989]
  a 1,2-diacyl-sn-glycero-3-phospho-(1D-myo-inositol) + ATP = a 1,2-diacyl-sn-glycero-3-phospho-(1D-myo-inositol-3-phosphate) + ADP + H(+) [RHEA:12709]
  a 1,2-diacyl-sn-glycero-3-phospho-(1D-myo-inositol 4-phosphate) + ATP = a 1,2-diacyl-sn-glycero-3-phospho-(1D-myo-inositol-3,4-bisphosphate) + ADP + H(+) [RHEA:18373]
Member: phosphatidylinositol-4,5-bisphosphate 3-kinase (EC 2.7.1.153); non-specific serine/threonine protein kinase (EC 2.7.11.1); phosphatidylinositol 3-kinase (EC 2.7.1.137). Genes: Pik3ca (A0A8C6QUS2)
  a 1,2-diacyl-sn-glycero-3-phospho-(1D-myo-inositol-4,5-bisphosphate) + ATP = a 1,2-diacyl-sn-glycero-3-phospho-(1D-myo-inositol-3,4,5-trisphosphate) + ADP + H(+) [RHEA:21292]
  L-seryl-[protein] + ATP = O-phospho-L-seryl-[protein] + ADP + H(+) [RHEA:17989]
  a 1,2-diacyl-sn-glycero-3-phospho-(1D-myo-inositol) + ATP = a 1,2-diacyl-sn-glycero-3-phospho-(1D-myo-inositol-3-phosphate) + ADP + H(+) [RHEA:12709]
  1-octadecanoyl-2-(5Z,8Z,11Z,14Z)-eicosatetraenoyl-sn-glycero-3-phospho-1D-myo-inositol 4,5-bisphosphate + ATP = 1-octadecanoyl-2-(5Z,8Z,11Z,14Z-eicosatetraenoyl)-sn-glycero-3-phospho-(1D-myo-inositol 3,4,5-triphosphate) + ADP + H(+) [RHEA:43396]
  1,2-dioctanoyl-sn-glycero-3-phospho-(1D-myo-inositol-4,5-bisphosphate) + ATP = 1,2-dioctanoyl-sn-glycero-3-phospho-(1D-myo-inositol-3,4,5-trisphosphate) + ADP + H(+) [RHEA:55632]
Member: phosphatidylinositol-4,5-bisphosphate 3-kinase (EC 2.7.1.153); non-specific serine/threonine protein kinase (EC 2.7.11.1). Genes: Pik3cb (A0A8C6QC23)
  a 1,2-diacyl-sn-glycero-3-phospho-(1D-myo-inositol-4,5-bisphosphate) + ATP = a 1,2-diacyl-sn-glycero-3-phospho-(1D-myo-inositol-3,4,5-trisphosphate) + ADP + H(+) [RHEA:21292]
  L-seryl-[protein] + ATP = O-phospho-L-seryl-[protein] + ADP + H(+) [RHEA:17989]
  1-octadecanoyl-2-(5Z,8Z,11Z,14Z)-eicosatetraenoyl-sn-glycero-3-phospho-1D-myo-inositol 4,5-bisphosphate + ATP = 1-octadecanoyl-2-(5Z,8Z,11Z,14Z-eicosatetraenoyl)-sn-glycero-3-phospho-(1D-myo-inositol 3,4,5-triphosphate) + ADP + H(+) [RHEA:43396]
Member: phosphatidylinositol-4,5-bisphosphate 3-kinase (EC 2.7.1.153); phosphatidylinositol 3-kinase (EC 2.7.1.137). Genes: Pik3cd (A0A8C6W628)
  a 1,2-diacyl-sn-glycero-3-phospho-(1D-myo-inositol-4,5-bisphosphate) + ATP = a 1,2-diacyl-sn-glycero-3-phospho-(1D-myo-inositol-3,4,5-trisphosphate) + ADP + H(+) [RHEA:21292]
  1-octadecanoyl-2-(5Z,8Z,11Z,14Z)-eicosatetraenoyl-sn-glycero-3-phospho-1D-myo-inositol 4,5-bisphosphate + ATP = 1-octadecanoyl-2-(5Z,8Z,11Z,14Z-eicosatetraenoyl)-sn-glycero-3-phospho-(1D-myo-inositol 3,4,5-triphosphate) + ADP + H(+) [RHEA:43396]
  a 1,2-diacyl-sn-glycero-3-phospho-(1D-myo-inositol) + ATP = a 1,2-diacyl-sn-glycero-3-phospho-(1D-myo-inositol-3-phosphate) + ADP + H(+) [RHEA:12709]
